Organism: Prolemur simus. Proteins placed by automatic annotation (unreviewed entries).

Sub-pathway: lanosterol from farnesyl diphosphate
Step 1 of 3: squalene synthase (EC 2.5.1.21). Genes: FDFT1 (A0A8C8ZEC6)
  2 (2E,6E)-farnesyl diphosphate + NADPH + H(+) = squalene + 2 diphosphate + NADP(+) [RHEA:32295]
  2 (2E,6E)-farnesyl diphosphate + NADH + H(+) = squalene + 2 diphosphate + NAD(+) [RHEA:32299]
  presqualene diphosphate + NADPH + H(+) = squalene + diphosphate + NADP(+) [RHEA:22232]
  2 (2E,6E)-farnesyl diphosphate = presqualene diphosphate + diphosphate [RHEA:22672]
  presqualene diphosphate + NADH + H(+) = squalene + diphosphate + NAD(+) [RHEA:22228]
Step 1 of 3: squalene synthase (EC 2.5.1.21). Genes: FDFT1 (A0A8C8ZG13)
  2 (2E,6E)-farnesyl diphosphate + NADPH + H(+) = squalene + 2 diphosphate + NADP(+) [RHEA:32295]
  2 (2E,6E)-farnesyl diphosphate + NADH + H(+) = squalene + 2 diphosphate + NAD(+) [RHEA:32299]
  2 (2E,6E)-farnesyl diphosphate = presqualene diphosphate + diphosphate [RHEA:22672]
  presqualene diphosphate + NADH + H(+) = squalene + diphosphate + NAD(+) [RHEA:22228]
  presqualene diphosphate + NADPH + H(+) = squalene + diphosphate + NADP(+) [RHEA:22232]
Step 1 of 3: squalene synthase (EC 2.5.1.21). Genes: FDFT1 (A0A8C8ZLF4)
  2 (2E,6E)-farnesyl diphosphate + NADH + H(+) = squalene + 2 diphosphate + NAD(+) [RHEA:32299]
  2 (2E,6E)-farnesyl diphosphate + NADPH + H(+) = squalene + 2 diphosphate + NADP(+) [RHEA:32295]
  2 (2E,6E)-farnesyl diphosphate = presqualene diphosphate + diphosphate [RHEA:22672]
  presqualene diphosphate + NADPH + H(+) = squalene + diphosphate + NADP(+) [RHEA:22232]
  presqualene diphosphate + NADH + H(+) = squalene + diphosphate + NAD(+) [RHEA:22228]
Step 2 of 3: squalene monooxygenase (EC 1.14.14.17). Genes: ENSPSMG00000006380.1 (A0A8C8Z4N7), ENSPSMG00000021473.1 (A0A8C9AAL4)
  squalene + reduced [NADPH--hemoprotein reductase] + O2 = (S)-2,3-epoxysqualene + oxidized [NADPH--hemoprotein reductase] + H2O + H(+) [RHEA:25282]

Pathway: lanosterol biosynthesis (terpene metabolism) in Prolemur simus.
